# Solute transport > carrier-mediated transport > CPA superfamily > CPA-2 family > proton:potassium cation antiporter (KEA-type)

Organism: Chondrus crispus
Source: MapMan bin assignment (Mercator4 X4, Ensembl Plants 39)

Genes assigned to this bin (2):
- CHC_T00000383001 (hypothetical protein)
- CHC_T00009033001 (similarity to A.thaliana KEA1 protein)

Identifier: 24.2.8.2.2
Parent bin: Solute transport > carrier-mediated transport > CPA superfamily > CPA-2 family
